# Manes.16G116200 targets

Organism: Manihot esculenta
Source: PlantRegMap
Method: promoter scan with the factor's binding motif, no further support

Genes with the motif in their promoter (412):
Manes.01G039900, Manes.01G053300, Manes.01G059000, Manes.01G061600, Manes.01G062100, Manes.01G068500, Manes.01G068700, Manes.01G088000, Manes.01G094100, Manes.01G101400, Manes.01G105000, Manes.01G119000, Manes.01G119300, Manes.01G123000, Manes.01G126600, Manes.01G144400, Manes.01G147400, Manes.01G148900, Manes.01G171700, Manes.01G183700, Manes.01G189200, Manes.01G196000, Manes.01G200700, Manes.01G202200, Manes.01G204200,
Manes.01G205400, Manes.01G212700, Manes.01G220200, Manes.01G223300, Manes.01G230500, Manes.01G232300, Manes.01G247700, Manes.01G248700, Manes.01G248900, Manes.01G249800, Manes.01G262500, Manes.01G263900, Manes.01G271500, Manes.02G004600, Manes.02G008300, Manes.02G011200, Manes.02G014300, Manes.02G020600, Manes.02G051300, Manes.02G055200, Manes.02G057400, Manes.02G058900, Manes.02G069400, Manes.02G075700, Manes.02G094700,
Manes.02G102200, Manes.02G125200, Manes.02G138200, Manes.02G143900, Manes.02G146500, Manes.02G153300, Manes.02G153600, Manes.02G154500, Manes.02G155200, Manes.02G167300, Manes.02G167700, Manes.02G170000, Manes.02G187700, Manes.02G187900, Manes.02G191700, Manes.02G199200, Manes.02G217500, Manes.02G220600, Manes.02G221800, Manes.02G226900, Manes.03G007800, Manes.03G008600, Manes.03G013900, Manes.03G015500, Manes.03G022700,
Manes.03G037800, Manes.03G044700, Manes.03G049500, Manes.03G063600, Manes.03G071100, Manes.03G078200, Manes.03G081300, Manes.03G085500, Manes.03G090500, Manes.03G094000, Manes.03G096700, Manes.03G114400, Manes.03G115900, Manes.03G124600, Manes.03G125400, Manes.03G135400, Manes.03G155800, Manes.03G161700, Manes.03G189100, Manes.03G203600, Manes.03G208900, Manes.04G002400, Manes.04G004700, Manes.04G022700, Manes.04G023700,
Manes.04G030200, Manes.04G036500, Manes.04G037800, Manes.04G041900, Manes.04G044600, Manes.04G059400, Manes.04G065300, Manes.04G076500, Manes.04G081000, Manes.04G088000, Manes.04G130500, Manes.04G138500, Manes.04G145300, Manes.04G149300, Manes.04G165600, Manes.05G040200, Manes.05G041300, Manes.05G053300, Manes.05G056600, Manes.05G056700, Manes.05G059300, Manes.05G062800, Manes.05G080200, Manes.05G105700, Manes.05G116100,
Manes.05G128100, Manes.05G129600, Manes.05G138200, Manes.05G139400, Manes.05G149200, Manes.05G153700, Manes.05G154700, Manes.05G179400, Manes.05G182400, Manes.05G184900, Manes.05G194600, Manes.05G198600, Manes.05G199400, Manes.05G203300, Manes.05G206900, Manes.06G004900, Manes.06G010900, Manes.06G012700, Manes.06G015500, Manes.06G022100, Manes.06G036400, Manes.06G041800, Manes.06G042900, Manes.06G053400, Manes.06G074300,
Manes.06G110400, Manes.06G110500, Manes.06G118200, Manes.06G118600, Manes.06G118800, Manes.06G119600, Manes.06G121400, Manes.06G134700, Manes.06G138600, Manes.06G141600, Manes.06G152800, Manes.06G153100, Manes.06G175400, Manes.07G004000, Manes.07G014800, Manes.07G018200, Manes.07G036900, Manes.07G037700, Manes.07G040200, Manes.07G044500, Manes.07G048300, Manes.07G064000, Manes.07G064100, Manes.07G103500, Manes.07G113800,
Manes.07G114800, Manes.07G114900, Manes.07G116800, Manes.07G121000, Manes.07G135300, Manes.07G136900, Manes.08G000600, Manes.08G002700, Manes.08G004700, Manes.08G014500, Manes.08G033500, Manes.08G048000, Manes.08G050200, Manes.08G053200, Manes.08G059200, Manes.08G065000, Manes.08G075300, Manes.08G084100, Manes.08G086400, Manes.08G091200, Manes.08G098300, Manes.08G102300, Manes.08G102900, Manes.08G103000, Manes.08G105400,
Manes.08G121200, Manes.08G123400, Manes.08G148500, Manes.08G154600, Manes.08G157400, Manes.08G160900, Manes.09G009400, Manes.09G009600, Manes.09G020300, Manes.09G035000, Manes.09G037700, Manes.09G040200, Manes.09G040300, Manes.09G062500, Manes.09G067500, Manes.09G092700, Manes.09G121600, Manes.09G126900, Manes.09G132100, Manes.09G135400, Manes.09G170000, Manes.09G181200, Manes.10G010600, Manes.10G012200, Manes.10G014300,
Manes.10G018400, Manes.10G020000, Manes.10G023700, Manes.10G027100, Manes.10G032200, Manes.10G036200, Manes.10G037200, Manes.10G042200, Manes.10G059400, Manes.10G080300, Manes.10G087000, Manes.10G089900, Manes.10G090000, Manes.10G094100, Manes.10G097500, Manes.10G121600, Manes.10G122500, Manes.10G124300, Manes.10G125300, Manes.10G127300, Manes.10G129400, Manes.10G131200, Manes.10G134800, Manes.11G010000, Manes.11G010400,
Manes.11G028500, Manes.11G035700, Manes.11G040600, Manes.11G040900, Manes.11G054100, Manes.11G066400, Manes.11G066600, Manes.11G068700, Manes.11G089300, Manes.11G097400, Manes.11G099500, Manes.11G100900, Manes.11G101300, Manes.11G104200, Manes.11G108100, Manes.11G109700, Manes.11G115000, Manes.11G146400, Manes.12G010200, Manes.12G012400, Manes.12G014500, Manes.12G018100, Manes.12G019700, Manes.12G022300, Manes.12G050700,
Manes.12G061400, Manes.12G062300, Manes.12G071800, Manes.12G078300, Manes.12G092600, Manes.12G096600, Manes.12G097800, Manes.12G097900, Manes.12G121100, Manes.12G133800, Manes.12G142000, Manes.12G148000, Manes.12G157300, Manes.13G009500, Manes.13G012900, Manes.13G023200, Manes.13G029000, Manes.13G038600, Manes.13G053500, Manes.13G054700, Manes.13G060800, Manes.13G067400, Manes.13G068700, Manes.13G069200, Manes.13G075200,
Manes.13G076500, Manes.13G083800, Manes.13G085900, Manes.13G096100, Manes.13G116400, Manes.13G119000, Manes.13G129600, Manes.13G140300, Manes.13G147400, Manes.13G147500, Manes.14G022300, Manes.14G027700, Manes.14G029600, Manes.14G036000, Manes.14G046200, Manes.14G072900, Manes.14G076700, Manes.14G079200, Manes.14G091100, Manes.14G091600, Manes.14G118200, Manes.14G123300, Manes.14G131900, Manes.14G137700, Manes.14G142200,
Manes.14G142300, Manes.14G146800, Manes.14G148600, Manes.14G149200, Manes.14G149300, Manes.14G149400, Manes.14G149500, Manes.14G149700, Manes.14G152200, Manes.14G152800, Manes.15G016500, Manes.15G033100, Manes.15G044300, Manes.15G044500, Manes.15G058700, Manes.15G059500, Manes.15G061100, Manes.15G061300, Manes.15G065300, Manes.15G087200, Manes.15G121000, Manes.15G121700, Manes.15G121800, Manes.15G177000, Manes.15G186800,
Manes.15G189500, Manes.16G002400, Manes.16G010000, Manes.16G019200, Manes.16G019600, Manes.16G019800, Manes.16G024900, Manes.16G026400, Manes.16G027300, Manes.16G030000, Manes.16G032100, Manes.16G048700, Manes.16G060100, Manes.16G060400, Manes.16G068400, Manes.16G079100, Manes.16G091000, Manes.16G096800, Manes.16G097600, Manes.16G100400, Manes.16G107300, Manes.16G109000, Manes.16G120500, Manes.16G124600, Manes.16G129600,
Manes.16G133900, Manes.16G134900, Manes.17G011100, Manes.17G020000, Manes.17G022700, Manes.17G024000, Manes.17G026400, Manes.17G026800, Manes.17G039500, Manes.17G040400, Manes.17G045000, Manes.17G050300, Manes.17G060600, Manes.17G069300, Manes.17G070300, Manes.17G076700, Manes.17G095800, Manes.17G118800, Manes.17G123400, Manes.18G002400, Manes.18G006400, Manes.18G013000, Manes.18G017000, Manes.18G023000, Manes.18G024700,
Manes.18G037000, Manes.18G040700, Manes.18G043400, Manes.18G074700, Manes.18G077700, Manes.18G085400, Manes.18G091100, Manes.18G113600, Manes.18G118100, Manes.S013400, Manes.S021500, Manes.S093500
